MapMan bin: Protein homeostasis > ubiquitin-proteasome system > ubiquitin-fold protein conjugation > Cullin-based ubiquitylation complexes > CUL3-BTB E3 ubiquitin ligase complexes > scaffold component CUL3
Species: Petunia axillaris
Database: MapMan bin assignment (PLAZA 5.0)
Identifier: 19.2.2.8.2.1
Parent bin: Protein homeostasis > ubiquitin-proteasome system > ubiquitin-fold protein conjugation > Cullin-based ubiquitylation complexes > CUL3-BTB E3 ubiquitin ligase complexes

Genes assigned to this bin (2):
- Peaxi162Scf00026g03215
- Peaxi162Scf00129g00233
